Riboflavin biosynthesis in Aspergillus uvarum CBS 121591

Class: Cofactor biosynthesis. Proteins placed by automatic annotation (unreviewed entries).

Sub-pathway: 2-hydroxy-3-oxobutyl phosphate from D-ribulose 5-phosphate
Step 1 of 1: 3,4-dihydroxy-2-butanone-4-phosphate synthase (EC 4.1.99.12). Genes: BO82DRAFT_305093 (A0A319DZE3)
  D-ribulose 5-phosphate = (2S)-2-hydroxy-3-oxobutyl phosphate + formate + H(+) [RHEA:18457]

Sub-pathway: riboflavin from 2-hydroxy-3-oxobutyl phosphate and 5-amino-6-(D-ribitylamino)uracil
Step 1 of 2: 6,7-dimethyl-8-ribityllumazine synthase (EC 2.5.1.78). Genes: BO82DRAFT_396366 (A0A319BXN9)
  (2S)-2-hydroxy-3-oxobutyl phosphate + 5-amino-6-(D-ribitylamino)uracil = 6,7-dimethyl-8-(1-D-ribityl)lumazine + phosphate + 2 H2O + H(+) [RHEA:26152]
